Target: Raf1
Organism: Mus musculus (translated from human by orthology)
Identifier: Q99N57
Protein name: RAF proto-oncogene serine/threonine-protein kinase

Regulation collected from pathway and interaction resources:
- Hras (GTPase HRas) activates Raf1 [BioGRID, CancerCellMap, DIP, DOMINO, HINT, HPRD, InnateDB, IntAct, KEGG, KEGG-MEDICUS, Lit-BM-17, NCI-PID, NetPath, SIGNOR, SPIKE, Wang; PMID 10887184, 16803888, 16916524, 25684575, 7969158, 12173045, 7523381, 18073111, 20080631, 20133694, 24929361, 9261098, 18273062, 19222999, 10369681, 10545207, 10783161, 10922060, 11733498, 12379659, 12391160, 12620389, 14654780, 14724584, 15031288, 15688026, 15705808, 16041367, 16214894, 16573649, 19063885, 19696784, 20178605, 20361980, 22169110, 22605333, 30481304, 30639242, 32086379, 34356620, 34591612, 34591642, 7862125, 8332187, 8332195, 8530446, 8628317, 8670882, 9144171, 9150145, 9154803, 9523700, 16301319, 7730360, 8035810, 8911690, 9099670, 10882715, 15664191, 26721396, 11313862, 19914712, 10205168, 10531446, 11032808, 11134016, 11136732, 11948414, 12750173, 12917261, 12932319, 1386920, 16093354, 1639773, 1708096, 17569879, 18775988, 19541618, 19595761, 1990291, 19933846, 1996324, 7760835, 8180183, 8340422, 8503013, 8601312, 8805624, 9665134, 21779497, 9020159, 17145710, 18988627, 21071413, 23180781, 23331499]
- Kras (GTPase KRas) activates Raf1 [BioGRID, DIP, HINT, HPRD, InnateDB, IntAct, KEGG-MEDICUS, Lit-BM-17, NCI-PID, NetPath, SIGNOR, SPIKE, SignaLink3, Wang; PMID 19029954, 8307946, 20080631, 10783161, 25852190, 32414921, 32591521, 33608534, 34526658, 37268708, 38354232, 9446616, 20802526, 31980649, 10882715, 10958680, 16041367, 16093354, 23153539, 26721396, 9516156, 10205168, 10531446, 11134016, 11136732, 12750173, 12917261, 12932319, 1386920, 1639773, 1708096, 18775988, 19541618, 19595761, 1990291, 19933846, 1996324, 7760835, 8180183, 8332195, 8340422, 8503013, 8601312, 8805624, 9665134, 16293107, 21071413, 23331499]
- Nras activates Raf1 [BioGRID, CA1, Cui2007, DIP, HINT, HPRD, HuRI, IntAct, KEGG, KEGG-MEDICUS, NCI-PID, SIGNOR, SignaLink3, Wang; PMID 7766599, 7811320, 8636091, 9001246, 9867809, 18641128, 20080631, 21478863, 8876196, 15705808, 34591642, 9488663, 32296183, 10205168, 10531446, 11134016, 11136732, 12750173, 12917261, 12932319, 1386920, 16093354, 1639773, 1708096, 18775988, 19541618, 19595761, 1990291, 19933846, 1996324, 7760835, 8180183, 8332195, 8340422, 8503013, 8601312, 8805624, 9665134, 21779497, 10882715, 18988627, 21071413, 23331499, 9525741]
- Pak1 activates Raf1 [CA1, Cui2007, HINT, HPRD, HPRD-phos, InnateDB, KEGG, KEGG-MEDICUS, Kinexus, NCI-PID, PhosphoNetworks, PhosphoPoint, PhosphoSite, REACH, RLIMS-P, Reactome, SIGNOR, SPIKE, SignaLink3, Sparser, Wang, dbPTM, iPTMnet, phosphoELM; PMID 9823899, 11733498, 17097642, 10205168, 12551923, 9234708, 10801448, 11376654, 12719581, 15664191, 15849194, 11897507, 12952546, 12952943, 16129686, 18465753, 18639460, 18775988, 19165420, 19421139, 22096607, 22105362, 23162742, 23506953, 23576562, 24505617, 24529727, 24924700, 25472536, 25725287, 25733387, 25843685, 26257058, 26333361, 28007610, 30197477, 32456244, 32863957, 33093441, 33796531, 11948406, 23331499, 21917714]
- Ywhaz (14-3-3 protein zeta/delta) activates (majority of sources) or inhibits Raf1 [BioGRID, DIP, HINT, HPRD, IntAct, KEGG-MEDICUS, LMPID, Lit-BM-17, NCI-PID, SPIKE, Wang; PMID 10611249, 9261098, 7935795, 10887173, 12861023, 14688280, 16306228, 19049963, 20052757, 20679480, 22222486, 22922483, 23808890, 25852190, 32707033, 35271311, 36931259, 37045861, 7559537, 7628630, 7939632, 8085158, 8601312, 9153224, 9632690, 12360521, 11697890, 10620507, 15664191, 16041367, 16093354, 17979178, 11134016, 18775988, 19595761, 1990291, 8180183, 8332195, 8503013, 9665134, 17145710]
- Map2k1 (Dual specificity mitogen-activated protein kinase kinase 1) activates Raf1 [CancerCellMap, DIP, HINT, HPRD, IntAct, KEGG, Lit-BM-17, NetPath, PhosphoPoint, PhosphoSite, SIGNOR, SPIKE, Sparser, Wang, iPTMnet, phosphoELM; PMID 9677429, 1326789, 17724343, 23934108, 10757792, 14724641, 15485920, 15866172, 16093354, 18556463, 19197339, 20212043, 21336309, 24746704, 25155755, 26496610, 27703006, 32707033, 34407391, 35271311, 38331211, 7527398, 8248196, 8413257, 8621729, 9311917, 9733801, 11604401, 7731720, 8157000, 8394352, 17979178, 10958680, 19058874, 10677502, 23360980]
- Mapk1 (Mitogen-activated protein kinase 1) activates (majority of sources) or inhibits Raf1 [ACSN, HINT, HPRD, HPRD-phos, InnateDB, NCI-PID, PhosphoPoint, PhosphoSite, Reactome, SIGNOR, Wang, dbPTM, iPTMnet, phosphoELM; PMID 18775330, 8226933, 8388392, 9604935, 15664191, 15849194, 16093354, 19058874, 18669648, 18691976, 18767875, 19651622, 20068231, 11409918, 17081983, 14654779, 16407412, 19541618, 19933846, 9922370, 18988627, 23180781, 23331499, 10801873, 19690332, 21917714, 8349614]
- Akt1 (RAC-alpha serine/threonine-protein kinase) inhibits (majority of sources) or activates Raf1 [CA1, CancerCellMap, Cui2007, ELM, HINT, HPRD, HPRD-phos, InnateDB, IntAct, Lit-BM-17, NCI-PID, NetworKIN, PhosphoPoint, PhosphoSite, REACH, SIGNOR, SPIKE, Sparser, Wang, iPTMnet, phosphoELM; PMID 10576742, 19058874, 12087097, 19197339, 11971957, 11997508, 18669648, 18691976, 18767875, 20068231, 20230923, 25241761, 35512704, 12801936, 17570479, 10576741, 12048182, 16854453, 20688159, 21745501, 31180221, 22798428, 10618391, 16189514]
- Raf1 (RAF proto-oncogene serine/threonine-protein kinase) activates Raf1 [DIP, HINT, HPRD, HPRD-phos, InnateDB, IntAct, Kinexus, NetPath, PhosphoSite, SIGNOR, dbPTM, iPTMnet; PMID 20130576, 15925322, 22169110, 22510884, 38331211, 38354232, 11971957, 19007248, 19651622, 20068231, 20166139, 9091312, 9710607, 16093354, 8349614, 15664191, 10677502, 15630138, 1639773, 1971006, 9516156, 9677429, 23680146, 19595761]
- Ywhab (14-3-3 protein beta/alpha) inhibits Raf1 [BioGRID, DIP, HINT, HPRD, IntAct, KEGG-MEDICUS, LMPID, Lit-BM-17, SPIKE, Wang; PMID 12360521, 7935795, 10848612, 12620389, 24255178, 25852190, 32707033, 33961781, 35271311, 36931259, 37045861, 7644510, 7882972, 8085158, 8702721, 11697890, 19595761, 20679480, 8601312, 10620507, 16041367, 16093354, 16189514]
- Src (Proto-oncogene tyrosine-protein kinase Src) activates Raf1 [BEL-Large-Corpus, HPRD, HPRD-phos, KEGG, KEGG-MEDICUS, Kinexus, PhosphoPoint, PhosphoSite, REACH, RLIMS-P, Reactome, SIGNOR, SPIKE, Sparser, dbPTM, iPTMnet, phosphoELM; PMID 17097642, 10205168, 7517401, 8876196, 15258589, 15710605, 11134016, 28846113, 7692235, 9689060, 10998357, 11376654, 12551923, 12952943, 16170185, 16630891, 22592532, 25794709, 26251594, 29063113, 16189514]
- Prkaca (cAMP-dependent protein kinase catalytic subunit alpha) activates (majority of sources) or inhibits Raf1 [CA1, Cui2007, HPRD, HPRD-phos, KEGG, Kinexus, PhosphoPoint, PhosphoSite, SIGNOR, SignaLink3, Wang, iPTMnet, phosphoELM; PMID 10862777, 7935389, 9001246, 10576742, 11971957, 11997508, 18669648, 18691976, 18767875, 19007248, 19651622, 20068231, 20166139, 20230923, 9091312, 9710607, 12801936, 15664191, 23331499, 9922370]
- Hsp90aa1 (Heat shock protein HSP 90-alpha) activates Raf1 [BioGRID, HINT, HPRD, IntAct, Lit-BM-17, SPIKE; PMID 16504566, 17409432, 8408024, 8962087, 15618521, 32707033, 37045861, 16093354, 25036637, 16330544, 17699868, 19011619, 20039095, 20159553, 22939624, 23118896, 24462205, 18266962, 16189514]
- Ywhaq (14-3-3 protein theta) inhibits Raf1 [HINT, InnateDB, IntAct, KEGG-MEDICUS, LMPID, SPIKE, Wang; PMID 10757792, 14688280, 16041367, 17353931, 25852190, 32707033, 33961781, 35271311, 36931259, 37045861, 7479742, 7760835, 8663231, 11697890, 20679480, 8601312, 17145710]
- Pak3 (Serine/threonine-protein kinase PAK 3) activates Raf1 [ACSN, HPRD, HPRD-phos, Kinexus, PhosphoPoint, PhosphoSite, REACH, RLIMS-P, Reactome, SIGNOR, Sparser, Wang, iPTMnet, phosphoELM; PMID 10712905, 9069260, 9823899, 10205168, 11733498, 9234708, 10801448, 11376654, 12551923, 12719581, 15664191, 11897507, 14575865, 19465939, 22592532, 28225038]
- Ywhae (14-3-3 protein epsilon) inhibits Raf1 [HINT, HPRD, IntAct, KEGG-MEDICUS, Lit-BM-17, SPIKE, Wang; PMID 25852190, 32707033, 35271311, 36931259, 37045861, 7644510, 15459208, 8702721, 11697890, 16041367, 16093354, 17979178, 19608861, 16189514]
- Map2k2 (Dual specificity mitogen-activated protein kinase kinase 2) acts on Raf1 [HINT, HPRD, IntAct, KEGG, Lit-BM-17, PhosphoPoint, SPIKE; PMID 11909642, 14724641, 16364241, 24746704, 32707033, 35271311, 8157000, 8393135, 9671314, 9808624, 21988832, 19058874, 16189514]
- Ywhah (14-3-3 protein eta) inhibits Raf1 [CA1, Cui2007, HINT, HPRD, IntAct, KEGG-MEDICUS, LMPID, Wang; PMID 12801936, 25852190, 26496610, 32707033, 33961781, 35271311, 36931259, 37045861, 8702721, 11697890, 17979178, 20679480, 8601312]
- Prkca activates (majority of sources) or inhibits Raf1 [CA1, Cui2007, HPRD, HPRD-phos, KEGG, KEGG-MEDICUS, Kinexus, NCI-PID, PhosphoPoint, PhosphoSite, SIGNOR, SPIKE, SignaLink3, Wang, iPTMnet, phosphoELM; PMID 1437148, 7935389, 9447975, 8321321, 15664191, 93309588, 12551925, 12917261, 1386920, 8288587, 23331499, 9922370]
- Ywhag (14-3-3 protein gamma) inhibits Raf1 [BioGRID, HINT, HPRD, InnateDB, IntAct, KEGG-MEDICUS, SPIKE, Wang; PMID 10433554, 15664191, 17353931, 25852190, 32707033, 33961781, 35271311, 36931259, 37045861, 8702721, 11697890, 16189514]
- Pbp2 inhibits (majority of sources) or activates Raf1 [AlzPathway, BioGRID, CancerCellMap, HINT, HPRD, InnateDB, IntAct, Lit-BM-17, NetPath, REACH, SIGNOR, SPIKE, SignaLink3; PMID 17706925, 15886202, 10757792, 17097642, 21831839, 11585904, 14654844, 23416466, 10490027, 16189514, 23331499]
- Pebp1 (Phosphatidylethanolamine-binding protein 1) inhibits (majority of sources) or activates Raf1 [AlzPathway, BioGRID, CancerCellMap, HINT, HPRD, InnateDB, IntAct, Lit-BM-17, NetPath, REACH, SIGNOR, SPIKE, SignaLink3; PMID 17706925, 15886202, 10757792, 17097642, 21831839, 11585904, 14654844, 23416466, 10490027, 16189514, 23331499]
- Mapk3 (Mitogen-activated protein kinase 3) activates (majority of sources) or inhibits Raf1 [HPRD, Kinexus, NCI-PID, PhosphoPoint, PhosphoSite, Reactome, SIGNOR, SignaLink3, Wang, iPTMnet, phosphoELM; PMID 9446616, 15664191, 18691976, 14654779, 16407412, 19541618, 19933846, 9922370, 18988627, 23331499]
- Prkaa1 (5'-AMP-activated protein kinase catalytic subunit alpha-1) inhibits (majority of sources) or activates Raf1 [HPRD, HPRD-phos, PhosphoPoint, PhosphoSite, SIGNOR, Wang, iPTMnet, phosphoELM; PMID 11971957, 19007248, 19651622, 20068231, 20166139, 9091312, 9710607, 10576742, 11997508, 12801936]
- Rap1a (Ras-related protein Rap-1A) inhibits (majority of sources) or activates Raf1 [BioGRID, CA1, HINT, HPRD, IntAct, KEGG, Lit-BM-17, SPIKE; PMID 7791872, 9867809, 12446733, 12873387, 10454553, 20361980, 7862125, 8756332, 9115221, 16189514]
- Pak2 (Serine/threonine-protein kinase PAK 2) activates Raf1 [HINT, HPRD, Lit-BM-17, REACH, RLIMS-P, Reactome, SPIKE, SignaLink3, Sparser, Wang; PMID 15886202, 16837009, 11316611, 22880011, 25725287, 17145710, 10712905, 23331499]
- Rras (Ras-related protein R-Ras) activates Raf1 [HINT, KEGG, Lit-BM-17, SPIKE, Wang; PMID 10848612, 8002932, 19805522, 7730360, 8035810, 8530446, 8911690, 9099670]
- Shoc2 (Leucine-rich repeat protein SHOC-2) acts on Raf1 [ACSN, CancerCellMap, HINT, HPRD, InnateDB, KEGG; PMID 11023813, 11226259, 17496910, 19289794, 19541618, 19565474, 10783161, 16301319]
- Atf2 (Cyclic AMP-dependent transcription factor ATF-2) acts on Raf1 [ACSN, REACH; PMID 11274345, 12738796, 17439715, 18039929, 20506250, 8545107, 20562914]
- Ppp2ca (Serine/threonine-protein phosphatase 2A catalytic subunit alpha isoform) activates Raf1 [ACSN, DEPOD, SIGNOR, Wang; PMID 10995457, 16680151, 18039929, 18042541, 18588945, 7604263, 16239230]
- Ppp2cb (Serine/threonine-protein phosphatase 2A catalytic subunit beta isoform) acts on Raf1 [ACSN, DEPOD, Kinexus; PMID 10995457, 16680151, 18039929, 18042541, 18588945, 7604263, 15664191]
- Bcl2 (Apoptosis regulator Bcl-2) acts on Raf1 [ACSN, BioGRID, HINT, HPRD, InnateDB, Lit-BM-17; PMID 12040186, 8929532, 12488548, 15849194, 8910675, 9194558]
- Cnksr1 activates Raf1 [CA1, Cui2007, HINT, HPRD, Kinexus, SIGNOR, SPIKE, SignaLink3, Wang; PMID 9115393, 15075335, 15670823, 15845549, 11134016, 23331499]
- Pin1 (Peptidyl-prolyl cis-trans isomerase NIMA-interacting 1) inhibits Raf1 [HINT, HPRD, InnateDB, NCI-PID, REACH, Wang; PMID 15664191, 20179103, 20179161, 12932319, 19933846, 23487407]
- Pin1rt1 inhibits Raf1 [HINT, HPRD, InnateDB, NCI-PID, REACH, Wang; PMID 15664191, 20179103, 20179161, 12932319, 19933846, 23487407]
- Prkaa2 (5'-AMP-activated protein kinase catalytic subunit alpha-2) acts on Raf1 [PhosphoSite; PMID 10576742, 11971957, 11997508, 12801936, 9091312, 9710607]
- Rheb (GTP-binding protein Rheb) activates Raf1 [CA1, Cui2007, DOMINO, HINT, HPRD, HPRD-phos, Lit-BM-17, PhosphoSite, SPIKE, Wang, iPTMnet, phosphoELM; PMID 9001246, 19222999, 15854902, 16803888, 15150271, 16189514]
- Rras2 (Ras-related protein R-Ras2) activates Raf1 [BioGRID, HINT, HPRD, InnateDB, KEGG, Lit-BM-17, SPIKE, Wang; PMID 10557073, 10783161, 12620389, 10064593, 11788587, 16189514]
- Bag2 (BAG family molecular chaperone regulator 2) activates Raf1 [CA1, Cui2007, HINT, IntAct, Wang; PMID 12502846, 14978028, 8692945, 37045861, 25036637]
- Cdc25a (M-phase inducer phosphatase 1) inhibits Raf1 [BioGRID, DEPOD, DIP, HINT, HPRD, HPRD-phos, SIGNOR, SPIKE; PMID 9230211, 10373531, 7744247, 7644510, 16189514]
- Pak6 (Serine/threonine-protein kinase PAK 6) activates Raf1 [REACH, SIGNOR, Sparser, Wang; PMID 18465753, 19165420, 23162742, 25632266, 32383357]
- Ppp2r2a (Serine/threonine-protein phosphatase 2A 55 kDa regulatory subunit B alpha isoform) activates Raf1 [HINT, SIGNOR, SignaLink3, Wang; PMID 16041367, 37045861, 16239230, 15664191, 23331499]
- Jak2 (Tyrosine-protein kinase JAK2) activates Raf1 [HPRD, HPRD-phos, PhosphoPoint, PhosphoSite, Reactome, SIGNOR, Wang, iPTMnet, phosphoELM; PMID 10205168, 11134016, 8876196, 9689060]
- Lats1 (Serine/threonine-protein kinase LATS1) acts on Raf1 [PhosphoSite, REACH, RLIMS-P, Sparser, iPTMnet; PMID 24929361, 25607644, 25953926, 27527217]
- Pak5 (Serine/threonine-protein kinase PAK 5) activates Raf1 [Sparser, Wang; PMID 18465753, 23162742, 25632266, 32383357]
- Prkcb (Protein kinase C beta type) activates Raf1 [HPRD, KEGG-MEDICUS, NCI-PID, PhosphoSite, REACH, SIGNOR, Wang, iPTMnet, phosphoELM; PMID 12917261, 1386920, 22826029, 8288587]
- Ksr2 (Kinase suppressor of Ras 2) activates Raf1 [HPRD, InnateDB, SIGNOR, SignaLink3; PMID 12975377, 29433126, 23331499]
- Lck (Proto-oncogene tyrosine-protein kinase LCK) activates Raf1 [CA1, Cui2007, HPRD, PhosphoPoint, SPIKE, Wang; PMID 7935389, 8939988, 16189514]
- Pdgfrb (Platelet-derived growth factor receptor beta) acts on Raf1 [BioGRID, HPRD, Lit-BM-17, PhosphoPoint, SPIKE; PMID 2475255, 23397142, 16189514]
- Ppp5c (Serine/threonine-protein phosphatase 5) inhibits Raf1 [DEPOD, HINT, Kinexus, NCI-PID, Reactome, SIGNOR, Wang; PMID 16892053, 37069154, 15664191]
- Stk3 (Serine/threonine-protein kinase 3) acts on Raf1 [DIP, HINT, HPRD, IntAct, PhosphoPoint, RLIMS-P; PMID 24929361, 15618521, 20212043]
- Cnksr2 (Connector enhancer of kinase suppressor of ras 2) activates Raf1 [SIGNOR, SignaLink3; PMID 14597674, 23331499]
- Dmpk (Myotonin-protein kinase) acts on Raf1 [HPRD, PhosphoPoint, SPIKE; PMID 10869570, 16713569]
- Fyn (Tyrosine-protein kinase Fyn) acts on Raf1 [HPRD, PhosphoPoint, Reactome, SPIKE; PMID 7517401, 16713569]
- Jak1 acts on Raf1 [BEL-Large-Corpus, HPRD, PhosphoPoint; PMID 9446616, 16170185]
- Ltk (Leukocyte tyrosine kinase receptor) activates Raf1 [SignaLink3; PMID 23331499, 8084603]
- Mapk7 (Mitogen-activated protein kinase 7) acts on Raf1 [HPRD, PhosphoPoint, SPIKE; PMID 10531364, 16189514]
- Mras (Ras-related protein M-Ras) activates Raf1 [DIP, HINT, HPRD, Wang; PMID 20080631, 10498616]
- Pbk (Lymphokine-activated killer T-cell-originated protein kinase) acts on Raf1 [HPRD, PhosphoPoint, SPIKE; PMID 12620389, 17145710]
- Pkn1 (Serine/threonine-protein kinase N1) activates Raf1 [SIGNOR, iPTMnet; PMID 11733498, 15849194]
- Plk1 (Serine/threonine-protein kinase PLK1) activates Raf1 [REACH, RLIMS-P, SIGNOR, Sparser, iPTMnet; PMID 27003818, 28953239]
- Ppp1ca (Serine/threonine-protein phosphatase PP1-alpha catalytic subunit) activates Raf1 [DEPOD, SIGNOR; PMID 7604263, 16630891]
- Ppp1cc (Serine/threonine-protein phosphatase PP1-gamma catalytic subunit) acts on Raf1 [DEPOD, HPRD, InnateDB; PMID 7604263, 12374792]
- Prkag2 (5'-AMP-activated protein kinase subunit gamma-2) acts on Raf1 [SIGNOR; PMID 11971957, 9091312]
- Prkcg (Protein kinase C gamma type) activates Raf1 [HPRD, KEGG-MEDICUS, PhosphoSite, SIGNOR, SPIKE, Wang, iPTMnet, phosphoELM; PMID 8288587, 17053865]
- Prkcz (Protein kinase C zeta type) inhibits Raf1 [HPRD, PhosphoPoint, SPIKE, Wang; PMID 10620507, 16189514]
- Tsc22d3 (TSC22 domain family protein 3) inhibits Raf1 [HPRD, InnateDB, SPIKE, Wang; PMID 12391160, 16189514]
- Wdr83 (WD repeat domain-containing protein 83) activates Raf1 [BioGRID, SIGNOR, SignaLink3; PMID 15118098, 23331499]
- Atm (Serine-protein kinase ATM) acts on Raf1 [SPIKE; PMID 17525332]
- Cerk (Ceramide kinase) activates Raf1 [CA1, Cui2007, Wang; PMID 7477354]
- Erbin (Erbin) inhibits Raf1 [HPRD, Wang; PMID 16301319]
- Hectd3 (E3 ubiquitin-protein ligase HECTD3) inhibits Raf1 [SIGNOR; PMID 28636940]
- Insr (Insulin receptor) acts on Raf1 [HPRD, PhosphoPoint; PMID 11409918]
- Map3k1 acts on Raf1 [HPRD, InnateDB, PhosphoPoint; PMID 10969079]
- Map3k5 (Mitogen-activated protein kinase kinase kinase 5) acts on Raf1 [HINT, HPRD, InnateDB, PhosphoPoint; PMID 11427728]
- Phlpp1 (PH domain leucine-rich repeat-containing protein phosphatase 1) inhibits Raf1 [SIGNOR; PMID 24530606]
- Ppp1cb (Serine/threonine-protein phosphatase PP1-beta catalytic subunit) acts on Raf1 [DEPOD; PMID 7604263]
- Ppp2r5d activates Raf1 [SIGNOR; PMID 16239230]
- Prkcd (Protein kinase C delta type) activates Raf1 [HPRD, KEGG, PhosphoPoint, PhosphoSite, Wang, phosphoELM; PMID 11171046]
- Prkce (Protein kinase C epsilon type) activates Raf1 [HPRD, InnateDB, PhosphoPoint, PhosphoSite, Wang, phosphoELM; PMID 11350735]
- Prkg1 (cGMP-dependent protein kinase 1) activates Raf1 [HPRD, KEGG, PhosphoPoint; PMID 12237340]
- Prmt5 acts on Raf1 [dbPTM; PMID 21917714]
- Ptpn1 (Tyrosine-protein phosphatase non-receptor type 1) acts on Raf1 [DEPOD; PMID 7604263]
- Spry4 (Protein sprouty homolog 4) inhibits Raf1 [BioGRID, HPRD, InnateDB, SIGNOR; PMID 12717443]
- Signalling regulators without a cited paper, each inhibits Raf1: Akt3 [KEGG]; Dok1, Gk, Inpp5d, Ppp2r2b [Wang]
- Signalling regulators without a cited paper, each activates Raf1: Arrb1, Hint1, Mtg1, Rac2 [Cui2007, Wang]; Fn1, Galk1, Igf1, Igf1r, Ppp2r1a [Wang]; Ncoa1 [KEGG]; Pak4 [KEGG, Wang]
- Signalling regulators without a cited paper, each acts on Raf1: Pdk1, Prkx [HPRD, PhosphoSite, phosphoELM]
- Signalling regulators without a cited paper, each inhibits (majority of sources) or activates Raf1: Terf2ip [Cui2007, KEGG, Wang]
- Ar (Androgen receptor) regulates transcription of Raf1 [HTRIdb; PMID 20610535]
- Nr3c1 (Glucocorticoid receptor) induces transcription of Raf1 [ExTRI, NTNU.Curated; PMID 21784148]
- Phosphorylation at Ser29 by Mapk1 [HPRD, KEA, NCI-PID, PhosphoSite, Reactome, SIGNOR, phosphoELM; PMID 15664191, 18691976, 14654779, 19541618, 19933846]
- Phosphorylation at Ser43 by Prkaca [HPRD, KEA, PhosphoSite, SIGNOR, phosphoELM; PMID 11971957, 11997508, 18691976, 15664191, 12801936]; Mapk1 [Reactome, SIGNOR, dbPTM; PMID 15664191, 10801873, 18691976, 8349614]; Prkca [HPRD, KEA, PhosphoSite, SIGNOR, phosphoELM; PMID 15664191, 7935389]; Prkca [SIGNOR; PMID 7935389]; Prkx [HPRD, PhosphoSite, phosphoELM]
- Phosphorylation at Ser233 by Prkaca [HPRD, KEA, PhosphoSite, SIGNOR, phosphoELM; PMID 11997508, 12801936]; Prkca [SIGNOR; PMID 12551925]; Prkca [SIGNOR; PMID 12551925]
- Dephosphorylation at Ser259 by Ppp1ca [SIGNOR; PMID 16630891]; Ppp2r1a [SIGNOR; PMID 16239230]; Ppp2r5d [SIGNOR; PMID 16239230]; Ppp2ca [SIGNOR; PMID 16239230]; Ppp2r2a [SIGNOR; PMID 16239230]
- Phosphorylation at Ser259 by Akt1 [HPRD, KEA, NCI-PID, PhosphoSite, REACH, SIGNOR, Sparser, phosphoELM; PMID 10576742, 11971957, 11997508, 18669648, 18691976, 18767875, 20068231, 20230923, 12801936, 17570479, 10576741, 12048182, 16854453, 20688159, 21745501, 31180221]; Prkaca [HPRD, KEA, PhosphoSite, SIGNOR, phosphoELM; PMID 10576742, 11971957, 11997508, 18669648, 18691976, 18767875, 20068231, 20230923, 12801936, 15664191]; Prkag2 [KEA, PhosphoSite, SIGNOR; PMID 10576742, 11971957, 11997508, 12801936]; Prkag1 [KEA, PhosphoSite, SIGNOR; PMID 10576742, 11971957, 11997508, 12801936]; Prkag3 [KEA, PhosphoSite, SIGNOR; PMID 10576742, 11971957, 11997508, 12801936]; Prkaa1 [KEA, PhosphoSite, SIGNOR; PMID 10576742, 11971957, 11997508, 12801936]; Prkab1 [KEA, PhosphoSite, SIGNOR; PMID 10576742, 11971957, 11997508, 12801936]; Prkab2 [KEA, PhosphoSite, SIGNOR; PMID 10576742, 11971957, 11997508, 12801936]; Prkaa2 [KEA, PhosphoSite, SIGNOR; PMID 10576742, 11971957, 11997508, 12801936]; Lats1 [PhosphoSite, REACH, RLIMS-P, Sparser; PMID 24929361, 25607644, 25953926, 27527217]; Raf1 [HPRD, PhosphoSite, REACH, phosphoELM; PMID 25953926, 26442853]; Ppp1ca [SIGNOR; PMID 16630891]; Ppp2ca [SIGNOR; PMID 16239230]; Ppp2cb [KEA; PMID 15664191]; Prkx [HPRD, PhosphoSite, phosphoELM]; Pdk1 [HPRD, PhosphoSite, phosphoELM]
- Phosphorylation at Thr268 by Raf1 [HPRD, KEA, SIGNOR; PMID 8349614]
- Phosphorylation at Thr269 by Ksr1 [SIGNOR; PMID 11134016]; Cnksr1 [KEA; PMID 11134016]
- Phosphorylation at Ser289 by Mapk1 [HPRD, KEA, NCI-PID, PhosphoSite, SIGNOR, dbPTM, phosphoELM; PMID 15664191, 18691976, 14654779, 16407412, 19541618, 19933846, 19690332, 21917714]; Mapk3 [HPRD, KEA, NCI-PID, PhosphoSite, SIGNOR, phosphoELM; PMID 15664191, 14654779, 16407412, 19541618, 19933846]
- Phosphorylation at Ser296 by Mapk1 [HPRD, KEA, NCI-PID, PhosphoSite, Reactome, SIGNOR, phosphoELM; PMID 15664191, 19651622, 20068231, 14654779, 16407412, 19541618, 19933846]; Mapk3 [HPRD, KEA, NCI-PID, PhosphoSite, Reactome, SIGNOR, phosphoELM; PMID 15664191, 14654779, 16407412, 19541618, 19933846]
- Phosphorylation at Ser301 by Mapk1 [HPRD, KEA, NCI-PID, PhosphoSite, Reactome, SIGNOR, dbPTM, phosphoELM; PMID 15664191, 18691976, 20068231, 17081983, 14654779, 16407412, 19541618, 19933846, 19690332, 21917714]; Mapk3 [HPRD, KEA, NCI-PID, PhosphoSite, Reactome, SIGNOR, phosphoELM; PMID 18691976, 14654779, 15664191, 16407412, 19541618, 19933846]
- Dephosphorylation at Ser338 by Phlpp1 [SIGNOR; PMID 24530606]; Ppp5c [SIGNOR; PMID 16892053]
- Phosphorylation at Ser338 by Pak1 [HPRD, KEA, NCI-PID, PhosphoNetworks, PhosphoSite, REACH, RLIMS-P, Reactome, SIGNOR, Sparser, dbPTM, phosphoELM; PMID 10205168, 11733498, 12551923, 9234708, 9823899, 10801448, 11376654, 12719581, 15664191, 11897507, 12952546, 12952943, 16129686, 18465753, 18639460, 18775988, 19165420, 19421139, 22096607, 22105362, 23162742, 23506953, 23576562, 24505617, 24529727, 24924700, 25472536, 25725287, 25733387, 25843685, 26257058, 26333361, 28007610, 30197477, 32456244, 32863957, 33093441, 33796531, 15849194, 21917714]; Pak3 [HPRD, KEA, PhosphoSite, REACH, RLIMS-P, Reactome, SIGNOR, Sparser, phosphoELM; PMID 10205168, 11733498, 9234708, 9823899, 10801448, 11376654, 12551923, 12719581, 15664191, 11897507, 14575865, 19465939, 22592532, 28225038]; Pak6 [REACH, SIGNOR, Sparser; PMID 18465753, 19165420, 23162742, 25632266, 32383357]; Raf1 [HPRD, PhosphoSite, REACH, RLIMS-P, Reactome, Sparser, phosphoELM; PMID 11971957, 18775988, 21926268, 26442853]; Src [HPRD, KEA, PhosphoSite, REACH, Reactome, Sparser, phosphoELM; PMID 17097642, 11376654]; Plk1 [REACH, SIGNOR, Sparser; PMID 27003818, 28953239]; Ppp5c [KEA, NCI-PID, Reactome, SIGNOR; PMID 15664191, 16892053]; Pak1 [SIGNOR; PMID 18775988]; Phlpp1 [SIGNOR; PMID 24530606]; Map2k1 [HPRD, PhosphoSite, SIGNOR, Sparser, phosphoELM; PMID 23360980]; Pkn1 [SIGNOR; PMID 11733498]; Rheb [HPRD, KEA, PhosphoSite, phosphoELM; PMID 16803888]
- Phosphorylation at Ser339 by Pak1 [HPRD, KEA, PhosphoSite, REACH, SIGNOR, Sparser, dbPTM, phosphoELM; PMID 15664191, 15849194, 9234708, 18639460, 18775988, 24529727, 24924700, 32863957, 33796531]; Plk1 [REACH, RLIMS-P, SIGNOR, Sparser; PMID 27003818, 28953239]; Src [HPRD, KEA, PhosphoSite, phosphoELM; PMID 17097642]; Pak1 [SIGNOR; PMID 18775988]; Pkn1 [SIGNOR; PMID 15849194]
- Dephosphorylation at Tyr340 by Cdc25a [HPRD; PMID 10373531]
- Phosphorylation at Tyr340 by Src [HPRD, KEA, PhosphoSite, REACH, RLIMS-P, SIGNOR, dbPTM, phosphoELM; PMID 15710605, 17097642, 10998357, 12551923, 12952943, 29063113, 7692235]; Jak2 [HPRD, KEA, PhosphoSite, SIGNOR, phosphoELM; PMID 11134016, 8876196, 9689060]
- Phosphorylation at Tyr341 by Src [BEL-Large-Corpus, HPRD, KEA, PhosphoSite, REACH, RLIMS-P, Reactome, SIGNOR, Sparser, dbPTM, phosphoELM; PMID 10205168, 15258589, 17097642, 8876196, 12551923, 16170185, 16630891, 22592532, 25794709, 26251594, 29063113]; Jak2 [HPRD, KEA, PhosphoSite, Reactome, SIGNOR, phosphoELM; PMID 10205168, 8876196]; Lyn [PhosphoSite, Reactome]
- Phosphorylation at Ser359 by Raf1 [PhosphoSite]
- Phosphorylation at Ser497 by Prkca [SIGNOR; PMID 12551925, 8288587]; Prkca [PhosphoSite, SIGNOR; PMID 12551925, 8288587]; Prkcg [SIGNOR; PMID 8288587]; Prkcb [SIGNOR; PMID 8288587]
- Phosphorylation at Ser499 by Prkca [HPRD, KEA, PhosphoSite, SIGNOR, phosphoELM; PMID 8321321, 15664191, 93309588, 12551925]; Prkca [SIGNOR; PMID 12551925]; Prkcg [HPRD, PhosphoSite, phosphoELM]; Prkcb [HPRD, PhosphoSite, phosphoELM]; Prkcd [HPRD, PhosphoSite, phosphoELM]; Prkce [HPRD, PhosphoSite, phosphoELM]
- Methylation at Arg563 by Prmt5 [dbPTM; PMID 21917714]
- Phosphorylation at Ser619 by Prkca [SIGNOR; PMID 12551925]; Prkcg [SIGNOR; PMID 8288587]; Prkcb [SIGNOR; PMID 8288587]; Prkca [PhosphoSite, SIGNOR; PMID 12551925]
- Phosphorylation at Ser621 by Raf1 [HPRD, KEA, PhosphoSite, RLIMS-P, SIGNOR, phosphoELM; PMID 11971957, 19007248, 19651622, 20068231, 20166139, 9091312, 9710607, 15664191, 18922468, 19595761, 26295714, 27003818, 8816453]; Prkaca [HPRD, KEA, PhosphoSite, SIGNOR, phosphoELM; PMID 11971957, 19007248, 19651622, 20068231, 20166139, 9091312, 9710607, 15664191]; Prkag2 [HPRD, KEA, PhosphoSite, SIGNOR, phosphoELM; PMID 11971957, 19007248, 19651622, 20068231, 20166139, 9091312, 9710607]; Prkag1 [HPRD, KEA, PhosphoSite, SIGNOR, phosphoELM; PMID 11971957, 19007248, 19651622, 20068231, 20166139, 9091312, 9710607]; Prkag3 [HPRD, KEA, PhosphoSite, SIGNOR, phosphoELM; PMID 11971957, 19007248, 19651622, 20068231, 20166139, 9091312, 9710607]; Prkaa1 [HPRD, KEA, PhosphoSite, SIGNOR, phosphoELM; PMID 11971957, 19007248, 19651622, 20068231, 20166139, 9091312, 9710607]; Prkab1 [HPRD, KEA, PhosphoSite, SIGNOR, phosphoELM; PMID 11971957, 19007248, 19651622, 20068231, 20166139, 9091312, 9710607]; Prkab2 [HPRD, KEA, PhosphoSite, SIGNOR, phosphoELM; PMID 11971957, 19007248, 19651622, 20068231, 20166139, 9091312, 9710607]; Prkaa2 [HPRD, KEA, PhosphoSite, SIGNOR, phosphoELM; PMID 11971957, 19007248, 19651622, 20068231, 20166139, 9091312, 9710607]; Prkx [HPRD, PhosphoSite, phosphoELM]
- Phosphorylation at Ser642 by Mapk1 [HPRD, KEA, NCI-PID, PhosphoSite, Reactome, SIGNOR, dbPTM, phosphoELM; PMID 15664191, 18669648, 18767875, 14654779, 19541618, 19933846]
- Binding partners, no direction known: Cdc37 [HINT, IntAct, Lit-BM-17; PMID 16156789, 16611982, 32707033, 33961781, 36055235, 37045861, 37069154, 38431713, 25036637, 17979178, 24189400]; Csnk2b [SPIKE; PMID 15940255]; Egfr [HINT, IntAct, Lit-BM-17; PMID 24658140, 25402006, 31980649, 35512704]; Hsp90ab1 [HINT, IntAct, Lit-BM-17, SPIKE; PMID 16330544, 32707033, 36055235, 36279628, 37045861, 37069154, 22939624, 17979178, 17145710]; Ranbp9 [HINT, Lit-BM-17; PMID 16364241, 30795516, 23118896]; Stub1 [HINT, Lit-BM-17; PMID 15215316, 15936278, 19011619, 22350907, 37045861, 25036637]; Vdac1 [BioGRID, HPRD; PMID 12079506]